Glutathione metabolism in Oceanococcus atlanticus

Class: Sulfur metabolism. Proteins placed by automatic annotation (unreviewed entries).

Member: gamma-glutamyltransferase (EC 2.3.2.2); glutathione gamma-glutamate hydrolase (EC 3.4.19.13). Genes: ATO7_15612 (A0A1Y1SA85)
  an N-terminal (5-L-glutamyl)-[peptide] + an alpha-amino acid = 5-L-glutamyl amino acid + an N-terminal L-alpha-aminoacyl-[peptide] [RHEA:23904]
  an S-substituted glutathione + H2O = an S-substituted L-cysteinylglycine + L-glutamate [RHEA:59468]
  glutathione + H2O = L-cysteinylglycine + L-glutamate [RHEA:28807]
